Organism: Solanum tuberosum
Source: MapMan bin assignment (Mercator4 v7, UniTato)

Genes assigned to this bin (2):
- Soltu.DM.07G002130
- Soltu.DM.07G002140

MapMan bin: Coenzyme metabolism > biotin biosynthesis > bifunctional diaminopelargonic acid (DAPA) aminotransferase and dethiobiotin synthetase
Identifier: 7.6.2
Parent bin: Coenzyme metabolism > biotin biosynthesis
